Pinene, camphor and geraniol degradation - Leclercia pneumoniae
KEGG pathway lpnu00907
Organism: Leclercia pneumoniae (Prokaryotes > Bacteria > Enterobacteria > Leclercia)
Projected from a reference pathway through KEGG orthologs, so not all of it need apply to this organism.
Only part of this genome's gene assignments is listed here.
Class: Metabolism > Metabolism of terpenoids and polyketides

Reactions
- Geraniol => Geranial. Geraniol + NADP+ <=> Geranial + NADPH + H+ (R03581, EC 1.1.1.183). Catalysed by alcohol/geraniol dehydrogenase (NADP+): KQ929_01990.
- 7-Methyl-3-oxo-6-octenoyl-CoA => 5-Methylhex-4-enoyl-CoA. 7-Methyl-3-oxo-6-octenoyl-CoA + CoA <=> 5-Methylhex-4-enoyl-CoA + Acetyl-CoA (R08091, EC 2.3.1.16). Catalysed by acetyl-CoA acyltransferase: fadA (KQ929_00460), fadI (KQ929_05760).
- (2E)-5-Methylhexa-2,4-dienoyl-CoA => 3-Hydroxy-5-methylhex-4-enoyl-CoA. (2E)-5-Methylhexa-2,4-dienoyl-CoA + H2O <=> 3-Hydroxy-5-methylhex-4-enoyl-CoA (R08093, EC 4.2.1.17). Catalysed by enoyl-CoA hydratase: KQ929_09225; 3-hydroxyacyl-CoA dehydrogenase / enoyl-CoA hydratase / 3-hydroxybutyryl-CoA epimerase: fadJ (KQ929_05765); 3-hydroxyacyl-CoA dehydrogenase / enoyl-CoA hydratase / 3-hydroxybutyryl-CoA epimerase / enoyl-CoA isomerase: fadB (KQ929_00465).
- 3-Hydroxy-5-methylhex-4-enoyl-CoA => 5-Methyl-3-oxo-4-hexenoyl-CoA. 3-Hydroxy-5-methylhex-4-enoyl-CoA + NAD+ <=> 5-Methyl-3-oxo-4-hexenoyl-CoA + NADH + H+ (R08094, EC 1.1.1.35). Catalysed by 3-hydroxyacyl-CoA dehydrogenase / enoyl-CoA hydratase / 3-hydroxybutyryl-CoA epimerase: fadJ; 3-hydroxyacyl-CoA dehydrogenase / enoyl-CoA hydratase / 3-hydroxybutyryl-CoA epimerase / enoyl-CoA isomerase: fadB.
- 5-Methyl-3-oxo-4-hexenoyl-CoA => 3-Methylcrotonyl-CoA. 5-Methyl-3-oxo-4-hexenoyl-CoA + CoA <=> 3-Methylcrotonyl-CoA + Acetyl-CoA (R08095, EC 2.3.1.16). Catalysed by acetyl-CoA acyltransferase: fadA, fadI.
- cis-2-Methyl-5-isopropylhexa-2,5-dienoyl-CoA => 3-Hydroxy-2,6-dimethyl-5-methylene-heptanoyl-CoA. cis-2-Methyl-5-isopropylhexa-2,5-dienoyl-CoA + H2O <=> 3-Hydroxy-2,6-dimethyl-5-methylene-heptanoyl-CoA (R06411, EC 4.2.1.17). Catalysed by enoyl-CoA hydratase: KQ929_09225; 3-hydroxyacyl-CoA dehydrogenase / enoyl-CoA hydratase / 3-hydroxybutyryl-CoA epimerase: fadJ; 3-hydroxyacyl-CoA dehydrogenase / enoyl-CoA hydratase / 3-hydroxybutyryl-CoA epimerase / enoyl-CoA isomerase: fadB.
- trans-2-Methyl-5-isopropylhexa-2,5-dienoyl-CoA => 3-Hydroxy-2,6-dimethyl-5-methylene-heptanoyl-CoA. trans-2-Methyl-5-isopropylhexa-2,5-dienoyl-CoA + H2O <=> 3-Hydroxy-2,6-dimethyl-5-methylene-heptanoyl-CoA (R06412, EC 4.2.1.17). Catalysed by enoyl-CoA hydratase: KQ929_09225; 3-hydroxyacyl-CoA dehydrogenase / enoyl-CoA hydratase / 3-hydroxybutyryl-CoA epimerase: fadJ; 3-hydroxyacyl-CoA dehydrogenase / enoyl-CoA hydratase / 3-hydroxybutyryl-CoA epimerase / enoyl-CoA isomerase: fadB.
- Nerol => cis-Citral. Nerol + NADP+ <=> cis-Citral + NADPH + H+ (R08083, EC 1.1.1.183). Catalysed by alcohol/geraniol dehydrogenase (NADP+): KQ929_01990.
